Organism: Populus trichocarpa
Source: MapMan bin assignment (PLAZA 5.0)

Large subunit (1):
- LOC127904144 (ribulose bisphosphate carboxylase large chain)

Small subunit (4):
LOC18099496, LOC18107762, LOC7477424, Potri.006G167901

MapMan bin: Photosynthesis > calvin cycle > ribulose-1,5-bisphosphat carboxylase/oxygenase (RuBisCo) activity > RuBisCo heterodimer
Identifier: 1.2.1.1
Parent bin: Photosynthesis > calvin cycle > ribulose-1,5-bisphosphat carboxylase/oxygenase (RuBisCo) activity
Child terms with annotated genes: Photosynthesis > calvin cycle > ribulose-1,5-bisphosphat carboxylase/oxygenase (RuBisCo) activity > RuBisCo heterodimer > large subunit (1); Photosynthesis > calvin cycle > ribulose-1,5-bisphosphat carboxylase/oxygenase (RuBisCo) activity > RuBisCo heterodimer > small subunit (4)
